Vesicle trafficking > multi-pathway trafficking regulation > vesicle tethering > TRAPP-II complex-specific components > plant-specific component TRIPP
Arabidopsis thaliana, MapMan bin assignment (MapMan store resource 532)

Identifier: 22.5.2.6.5
Parent bin: Vesicle trafficking > multi-pathway trafficking regulation > vesicle tethering > TRAPP-II complex-specific components

Genes assigned to this bin (1):
- AT3G17900 (heat-inducible transcription repressor)
